# Cell cycle organisation > DNA replication > preinitiation > helicase auxiliary factor (CDT1)

Organism: Punica granatum
Source: MapMan bin assignment (PLAZA 5.0)

Genes assigned to this bin (2):
- PGR044G0590
- PGR044G1008

Identifier: 13.2.1.3
Parent bin: Cell cycle organisation > DNA replication > preinitiation
